Cytoskeleton organisation > microfilament network > actin polymerisation > Arp2/3 actin polymerization initiation complex > component ArpC1
Elaeis guineensis, MapMan bin assignment (PLAZA 5.0)

Identifier: 20.2.2.1.3
Parent bin: Cytoskeleton organisation > microfilament network > actin polymerisation > Arp2/3 actin polymerization initiation complex

Genes assigned to this bin (1):
- p5.00_sc00017_p0245
